# Protein export - Jeotgalibaca dankookensis
KEGG pathway jda03060
Organism: Jeotgalibaca dankookensis (Prokaryotes > Bacteria > Bacilli > Jeotgalibaca)
Projected from a reference pathway through KEGG orthologs, so not all of it need apply to this organism.
Class: Genetic Information Processing > Folding, sorting and degradation

The protein export is the active transport of proteins from the cytoplasm to the exterior of the cell, or to the periplasmic compartment in Gram-negative bacteria. The sec dependent pathway is the general protein export system that transports newly synthesized proteins into or across the cell membrane. The translocation channel is formed from a conserved trimeric membrane protein complex, called the Sec61/SecY complex. The twin-arginine translocation (Tat) pathway is another protein transport system that transports folded proteins in bacteria, archaea, and chloroplasts. Many Tat systems comprise three functionally different membrane proteins, TatA, TatB, and TatC, but TatA and TatE seem to have overlapping functions, with TatA having by far the more important role.

Genes
- secY (BW727_101447): Protein translocase subunit SecY [K03076]
- secE (BW727_101761): Protein translocase subunit SecE [K03073]
- secG (BW727_101082): putative protein-export membrane protein SecG [K03075]
- BW727_100583: hypothetical protein [K03210]
- BW727_101404: hypothetical protein [K03210]
- misCB (BW727_100610): Membrane protein insertase MisCB [K03217]
- misCA (BW727_101846): Membrane protein insertase MisCA [K03217]
- secA (BW727_100010): Protein translocase subunit SecA [K03070; EC 7.4.2.8]
- ffh (BW727_100569): Signal recognition particle protein [K03106; EC 3.6.5.4]
- ftsY (BW727_100567): Signal recognition particle receptor FtsY [K03110]
- arsA (BW727_101060): Arsenical pump-driving ATPase [K01551; EC 7.3.2.7, 7.3.-.-]
- sipV (BW727_100701): Signal peptidase I V [K03100; EC 3.4.21.89]
- spsB (BW727_100702): Signal peptidase IB [K03100; EC 3.4.21.89]
- lspA (BW727_100807): Lipoprotein signal peptidase [K03101; EC 3.4.23.36]
